MapMan bin: Photosynthesis > photophosphorylation > photosystem II > assembly > regulatory protein *(LPA19)
Species: Solanum tuberosum
Database: MapMan bin assignment (Mercator4 v7, UniTato)
Identifier: 1.1.1.3.8
Parent bin: Photosynthesis > photophosphorylation > photosystem II > assembly

Genes assigned to this bin (1):
- Soltu.DM.09G024350
